Organism: Natronomonas pharaonis DSM 2160, genome GCF_000026045.1 (Euryarchaeota); 9 of 18 orthologous groups of one pathway present.

- Pgi, Glucose-6-phosphate isomerase (COG0166; EC 5.3.1.9): NP_RS12300 (WP_011324198.1, 428 aa)
  alpha-D-glucose 6-phosphate = beta-D-fructose 6-phosphate
- RbsK, 6-phosphofructokinase, ribokinase family (COG0524; EC 2.7.1.11): NP_RS07890 (WP_011323305.1, 286 aa)
  beta-D-fructose 6-phosphate + ATP = beta-D-fructose 1,6-bisphosphate + ADP + H(+)
- FbaB, Fructose bisphosphate aldolase, class IA (COG1830; EC 4.1.2.13): NP_RS03980 (WP_011322522.1, 264 aa), NP_RS07825 (WP_011323293.1, 262 aa)
  beta-D-fructose 1,6-bisphosphate = D-glyceraldehyde 3-phosphate + dihydroxyacetone phosphate
- TpiA, Triosephosphate isomerase (COG0149; EC 5.3.1.1): NP_RS05390 (WP_011322810.1, 215 aa), NP_RS09180 (WP_011323566.1, 230 aa)
  D-glyceraldehyde 3-phosphate = dihydroxyacetone phosphate
- GapA, Glyceraldehyde-3-phosphate dehydrogenase (COG0057; EC 1.2.1.12): NP_RS00035 (WP_011321736.1, 338 aa)
  D-glyceraldehyde 3-phosphate + phosphate + NAD(+) = (2R)-3-phospho-glyceroyl phosphate + NADH + H(+)
- Pgk, 3-phosphoglycerate kinase (COG0126; EC 2.7.2.3): NP_RS10210 (WP_011323772.1, 396 aa)
  (2R)-3-phosphoglycerate + ATP = (2R)-3-phospho-glyceroyl phosphate + ADP
- GpmI, Phosphoglycerate mutase, BPG-independent (COG0696; EC 5.4.2.12): NP_RS04865 (WP_011322703.1, 506 aa)
  (2R)-2-phosphoglycerate = (2R)-3-phosphoglycerate
- Eno, Enolase (COG0148; EC 4.2.1.11): NP_RS07035 (WP_011323139.1, 398 aa)
  (2R)-2-phosphoglycerate = phosphoenolpyruvate + H2O
- PykF, Pyruvate kinase (COG0469; EC 2.7.1.40): NP_RS04345 (WP_011322597.1, 593 aa)
  pyruvate + ATP = phosphoenolpyruvate + ADP + H(+)
Not found in this genome: Glk (COG0837), Hxk (COG5026), OxdD (COG2140), PfkA (COG0205), Pfk2 (COG4809), Fba (COG0191), Fba1 (COG3588), GpmA (COG0588), ApgM (COG3635)

Pathway or system: Glycolysis.
